# Benzoate degradation - Corynebacterium hansenii
KEGG pathway chan00362
Organism: Corynebacterium hansenii (Prokaryotes > Bacteria > Actinomycetota > Corynebacterium)
Genes are placed on KEGG's reference pathway by orthology. The organism may not use every step.
Class: Metabolism > Xenobiotics biodegradation and metabolism

## Reactions
2-Oxo-2,3-dihydrofuran-5-acetate => 3-Oxoadipate. 2-Oxo-2,3-dihydrofuran-5-acetate + H2O <=> 3-Oxoadipate (R02991, EC 3.1.1.24). Catalysed by 3-oxoadipate enol-lactonase: catD (CHAN_10070).
2-Carboxy-2,5-dihydro-5-oxofuran-2-acetate <=> 2-Oxo-2,3-dihydrofuran-5-acetate. 2-Carboxy-2,5-dihydro-5-oxofuran-2-acetate <=> 2-Oxo-2,3-dihydrofuran-5-acetate + CO2 (R03470, EC 4.1.1.44). Catalysed by 4-carboxymuconolactone decarboxylase: CHAN_13110.
3-Hydroxypimeloyl-CoA => 3-Oxopimeloyl-CoA. 3-Hydroxypimeloyl-CoA + NAD+ <=> 3-Oxopimeloyl-CoA + NADH + H+ (R05305, EC 1.1.1.35). Catalysed by 3-hydroxyacyl-CoA dehydrogenase / enoyl-CoA hydratase / 3-hydroxybutyryl-CoA epimerase: fadB1 (CHAN_04180), fadJ (CHAN_13080).
Crotonoyl-CoA => (S)-3-Hydroxybutanoyl-CoA. (S)-3-Hydroxybutanoyl-CoA <=> Crotonoyl-CoA + H2O (R03026, EC 4.2.1.17). Catalysed by enoyl-CoA hydratase: echA4 (CHAN_11535); 3-hydroxyacyl-CoA dehydrogenase / enoyl-CoA hydratase / 3-hydroxybutyryl-CoA epimerase: fadB1, fadJ.
(S)-3-Hydroxybutanoyl-CoA => Acetoacetyl-CoA. (S)-3-Hydroxybutanoyl-CoA + NADP+ <=> Acetoacetyl-CoA + NADPH + H+ (R01976, EC 1.1.1.157). Catalysed by 3-hydroxybutyryl-CoA dehydrogenase: fadB2 (CHAN_09765).
Acetoacetyl-CoA => Acetyl-CoA. 2 Acetyl-CoA <=> CoA + Acetoacetyl-CoA (R00238, EC 2.3.1.9). Catalysed by acetyl-CoA C-acetyltransferase: CHAN_02620, fadA1 (CHAN_04175), fadI (CHAN_11830), fadA2 (CHAN_13075).
